UMP biosynthesis via salvage pathway in Moraxella lacunata

Class: Pyrimidine metabolism. Proteins placed by automatic annotation (unreviewed entries).

Sub-pathway: UMP from uracil
Step 1 of 1: uracil phosphoribosyltransferase (EC 2.4.2.9). Genes: upp (NCTC7911_02542, A0A1V4GMH1)
  UMP + diphosphate = 5-phospho-alpha-D-ribose 1-diphosphate + uracil [RHEA:13017]
